Organism: Physcomitrium patens
Source: MapMan bin assignment (MapMan store resource 542)

Genes assigned to this bin (2):
- pp3c15_9260v3.1
- pp3c9_3840v3.1

MapMan bin: RNA processing > pre-RNA splicing > spliceosome-associated non-snRNP factor activities > regulatory kinase (PRP4K)
Identifier: 16.1.4.9
Parent bin: RNA processing > pre-RNA splicing > spliceosome-associated non-snRNP factor activities
